Protein lipoylation via exogenous pathway in Bacteroides reticulotermitis JCM 10512

Class: Protein modification. Proteins placed by automatic annotation (unreviewed entries).

Other members. Genes: JCM10512_1796 (W4URD6)
